Pathway: Sulfur metabolism - Thamnophis sirtalis (common garter snake)
KEGG pathway tsr00920
Organism: Thamnophis sirtalis (common garter snake) (Eukaryotes > Animals > Reptiles > Squamata)
Genes are placed on KEGG's reference pathway by orthology. The organism may not use every step.
Only part of this genome's gene assignments is listed here.
Class: Metabolism > Energy metabolism

[Reactions]
Sulfate <=> Adenylyl sulfate. ATP + Sulfate <=> Diphosphate + Adenylyl sulfate (R00529, EC 2.7.7.4). Catalysed by 3'-phosphoadenosine 5'-phosphosulfate synthase: PAPSS1 (106553902), PAPSS2 (106555283).
Adenylyl sulfate => 3'-Phosphoadenylyl sulfate. ATP + Adenylyl sulfate <=> ADP + 3'-Phosphoadenylyl sulfate (R00509, EC 2.7.1.25). Catalysed by 3'-phosphoadenosine 5'-phosphosulfate synthase: PAPSS1, PAPSS2.
3'-Phosphoadenylyl sulfate => Adenylyl sulfate. 3'-Phosphoadenylyl sulfate + H2O <=> Adenylyl sulfate + Orthophosphate (R00508, EC 3.1.3.7). Catalysed by 3'(2'), 5'-bisphosphate nucleotidase: BPNT1 (106547185); Golgi-resident PAP phosphatase: BPNT2 (106549909).
Sulfite => Sulfate. Sulfite + Oxygen + H2O <=> Sulfate + Hydrogen peroxide (R00533, EC 1.8.3.1). Catalysed by sulfite oxidase: SUOX (106539739).
Hydrogen sulfide => S-Sulfanylglutathione. Hydrogen sulfide + Glutathione + Quinone <=> S-Sulfanylglutathione + Hydroquinone (R11929, EC 1.8.5.8). Catalysed by eukaryotic sulfide quinone oxidoreductase: SQOR (106543411).
S-Sulfanylglutathione => Sulfite. S-Sulfanylglutathione + Oxygen + H2O <=> Glutathione + Sulfite (R08678, EC 1.13.11.18). Catalysed by sulfur dioxygenase: ETHE1 (106548103).
Methanethiol => Hydrogen sulfide. Methanethiol + Oxygen + H2O <=> Hydrogen sulfide + Formaldehyde + Hydrogen peroxide (R01851, EC 1.8.3.4). Catalysed by methanethiol oxidase: 106540604, 106540613.
Thiosulfate => Sulfite. Thiosulfate + Cyanide ion <=> Sulfite + Thiocyanate (R01931, EC 2.8.1.1). Catalysed by thiosulfate/3-mercaptopyruvate sulfurtransferase: TST (106542121), MPST (106542129).
